L-isoleucine biosynthesis in Arthrobacter pigmenti

Class: Amino-acid biosynthesis. Proteins placed by automatic annotation (unreviewed entries).

Sub-pathway: L-isoleucine from 2-oxobutanoate
Step 1 of 4: acetolactate synthase (EC 2.2.1.6). Genes: BJ994_001823 (A0A846RRH1), BJ994_001822 (A0A846RUP8)
  2 pyruvate + H(+) = (2S)-2-acetolactate + CO2 [RHEA:25249]
Step 2 of 4: ketol-acid reductoisomerase (NADP(+)) (EC 1.1.1.86); ketol-acid reductoisomerase [NAD(P)(+)] (EC 1.1.1.383). Genes: ilvC (BJ994_001821, A0A846RSV1)
  (2R)-2,3-dihydroxy-3-methylbutanoate + NADP(+) = (2S)-2-acetolactate + NADPH + H(+) [RHEA:22068]
  (2R,3R)-2,3-dihydroxy-3-methylpentanoate + NADP(+) = (S)-2-ethyl-2-hydroxy-3-oxobutanoate + NADPH + H(+) [RHEA:13493]
Step 3 of 4: dihydroxy-acid dehydratase (EC 4.2.1.9). Genes: ilvD (BJ994_001824, A0A846RHN0)
  (2R,3R)-2,3-dihydroxy-3-methylpentanoate = (S)-3-methyl-2-oxopentanoate + H2O [RHEA:27694]
  (2R)-2,3-dihydroxy-3-methylbutanoate = 3-methyl-2-oxobutanoate + H2O [RHEA:24809]
Step 4 of 4: branched-chain-amino-acid transaminase (EC 2.6.1.42). Genes: BJ994_001806 (A0A846RM87)
  L-isoleucine + 2-oxoglutarate = (S)-3-methyl-2-oxopentanoate + L-glutamate [RHEA:24801]
  L-leucine + 2-oxoglutarate = 4-methyl-2-oxopentanoate + L-glutamate [RHEA:18321]
  L-valine + 2-oxoglutarate = 3-methyl-2-oxobutanoate + L-glutamate [RHEA:24813]
